A KEGG organism pathway
Organism: Nonomuraea coxensis (Prokaryotes > Bacteria > Actinomycetota > Nonomuraea)
Derived from the reference map by orthology, which does not show that the pathway is active here.

[Reaction sequence 1]
(1) D-Galactose <=> alpha-D-Galactose (R10619, EC 5.1.3.3). Catalysed by aldose 1-epimerase: mro (Nocox_10220).
(2) alpha-D-Galactose => alpha-D-Galactose 1-phosphate. ATP + alpha-D-Galactose <=> ADP + alpha-D-Galactose 1-phosphate (R01092, EC 2.7.1.6). Catalysed by galactokinase: galK (Nocox_11300).
(3) alpha-D-Galactose 1-phosphate + UDP-glucose <=> UDP-alpha-D-galactose + D-Glucose 1-phosphate. UDP-glucose + alpha-D-Galactose 1-phosphate <=> D-Glucose 1-phosphate + UDP-alpha-D-galactose (R00955, EC 2.7.7.12). Catalysed by UDPglucose--hexose-1-phosphate uridylyltransferase: galT (Nocox_32070).
(4) UDP-alpha-D-galactose <=> UDP-glucose. UDP-glucose <=> UDP-alpha-D-galactose (R00291, EC 5.1.3.2). Catalysed by UDP-glucose 4-epimerase: galE1 (Nocox_01950), galE3 (Nocox_05025), rmlB (Nocox_12580), Nocox_36045.

[Further reactions]
* D-Galactonate => 2-Dehydro-3-deoxy-D-galactonate. D-Galactonate <=> 2-Dehydro-3-deoxy-D-galactonate + H2O (R03033, EC 4.2.1.6). Catalysed by galactonate dehydratase: dgoD (Nocox_22055).
* D-Tagatose 6-phosphate <=> D-Tagatose 1,6-bisphosphate. D-Tagatose 6-phosphate + ATP <=> D-Tagatose 1,6-bisphosphate + ADP (R03236, EC 2.7.1.11). Catalysed by ATP-dependent phosphofructokinase / diphosphate-dependent phosphofructokinase: pfkA1 (Nocox_14870).
* D-Galactose <=> D-Tagatose (R13545, EC 5.3.1.4). Catalysed by L-arabinose isomerase: araA (Nocox_31690).
* Lactose => alpha-D-Glucose + D-Galactose. Lactose + H2O <=> alpha-D-Glucose + D-Galactose (R01678, EC 3.2.1.23). Catalysed by beta-galactosidase: lacZ (Nocox_18315).
* alpha-D-Glucose <=> alpha-D-Glucose 6-phosphate. ATP + alpha-D-Glucose <=> ADP + alpha-D-Glucose 6-phosphate (R01786, EC 2.7.1.2). Catalysed by glucokinase: glk (Nocox_24845); glucokinase: glkA1 (Nocox_04940), glkA2 (Nocox_14800), glkA3 (Nocox_30930), nanK (Nocox_37260).
* Galactan => D-Galactose. Galactan + H2O <=> D-Galactose + Galactan (R01105, EC 3.2.1.23). Catalysed by beta-galactosidase: lacZ; beta-galactosidase: bga (Nocox_22080), bgaB1 (Nocox_25690), bgaB2 (Nocox_26500), Nocox_26540, Nocox_27230.
* alpha-D-Galactosyl-(1->3)-1D-myo-inositol <=> D-Galactose + myo-Inositol. alpha-D-Galactosyl-(1->3)-1D-myo-inositol + H2O <=> myo-Inositol + D-Galactose (R01194, EC 3.2.1.22). Catalysed by alpha-galactosidase: rafA (Nocox_25945).
* Raffinose => Sucrose. Raffinose + H2O <=> D-Galactose + Sucrose (R01103, EC 3.2.1.22). Catalysed by alpha-galactosidase: rafA.
* Sucrose => D-Glucose + D-Fructose. Sucrose + H2O <=> D-Fructose + D-Glucose (R00801, EC 3.2.1.20). Catalysed by alpha-glucosidase: treA (Nocox_07560), malL1 (Nocox_13635), malZ (Nocox_24975), malL2 (Nocox_24980), malL3 (Nocox_32315).
* Melibiose => D-Galactose + D-Glucose. Melibiose + H2O <=> D-Galactose + D-Glucose (R01101, EC 3.2.1.22). Catalysed by alpha-galactosidase: rafA.
* Stachyose => D-Galactose + Raffinose. Stachyose + H2O <=> Raffinose + D-Galactose (R03634, EC 3.2.1.22). Catalysed by alpha-galactosidase: rafA.
* D-Gal alpha 1->6D-Gal alpha 1->6D-Glucose => Melibiose + D-Galactose. D-Gal alpha 1->6D-Gal alpha 1->6D-Glucose + H2O <=> D-Galactose + Melibiose (R05549, EC 3.2.1.22). Catalysed by alpha-galactosidase: rafA.
* D-Glucose 1-phosphate <=> UDP-glucose. UTP + D-Glucose 1-phosphate <=> Diphosphate + UDP-glucose (R00289, EC 2.7.7.9). Catalysed by UTP--glucose-1-phosphate uridylyltransferase: gtaB (Nocox_37910).
* D-Glucose 1-phosphate <=> alpha-D-Glucose 6-phosphate (R00959, EC 5.4.2.2). Catalysed by phosphoglucomutase: pgm (Nocox_27650).
* 3-beta-D-Galactosyl-sn-glycerol <=> Glycerol + D-Galactose. 3-beta-D-Galactosyl-sn-glycerol + H2O <=> D-Galactose + Glycerol (R01104, EC 3.2.1.22). Catalysed by alpha-galactosidase: rafA.
* Epimelibiose <=> D-Mannose + D-Galactose. Epimelibiose + H2O <=> D-Mannose + D-Galactose (R01329, EC 3.2.1.22). Catalysed by alpha-galactosidase: rafA.
* Melibiitol <=> D-Sorbitol + D-Galactose. Melibiitol + H2O <=> D-Sorbitol + D-Galactose (R02926, EC 3.2.1.22). Catalysed by alpha-galactosidase: rafA.

Name of this pathway: Galactose metabolism - Nonomuraea coxensis
KEGG pathway ncx00052
Class: Metabolism > Carbohydrate metabolism

[Modules complete in this genome]
* Galactose degradation, Leloir pathway, galactose => alpha-D-glucose-1P (M00632)
* UDP-Gal biosynthesis, Gal => UDP-Gal (M00554)
